Butanoate metabolism in Marinomonas ushuaiensis DSM 15871
Subsystem of EMBL GEMs Marinomonas ushuaiensis DSM 15871, a genome-scale metabolic model of Marinomonas ushuaiensis DSM 15871. It holds 3 reactions and 2 genes.
The model file names no subsystems; reactions are grouped by the subsystem or pathway that their identifiers have in BiGG, VMH, KEGG or MetaCyc, so a group may be only a fragment of its pathway.

1. Acetoin dehydrogenase (ACTD), EC 1.1.1.303
   Nicotinamide adenine dinucleotide + R Acetoin → H+ + Nicotinamide adenine dinucleotide - reduced + Diacetyl  (cytosol)
   Genes: WP_036163643.1

2. Acetoin dehydrogenase (ACTDa)
   Nicotinamide adenine dinucleotide phosphate + R Acetoin → H+ + Nicotinamide adenine dinucleotide phosphate - reduced + Diacetyl  (cytosol)
   Genes: WP_036163643.1

3. HCO3 equilibration reaction (HCO3E), EC 4.2.1.1
   CO2 + H2O ⇌ H+ + Bicarbonate  (cytosol)
   Genes: WP_036159666.1 (can also be spontaneous)